AMP biosynthesis via de novo pathway in Kineosphaera limosa NBRC 100340

Class: Purine metabolism. Proteins placed by automatic annotation (unreviewed entries).

Sub-pathway: AMP from IMP
Step 1 of 2: adenylosuccinate synthase (EC 6.3.4.4). Genes: purA (KILIM_022_00620, K6WP27)
  IMP + L-aspartate + GTP = N(6)-(1,2-dicarboxyethyl)-AMP + GDP + phosphate + 2 H(+) [RHEA:15753]
